Organism: Shewanella loihica PV-4. Proteins placed by automatic annotation (unreviewed entries).

Member: cytochrome-c oxidase (EC 7.1.1.9). Genes: Shew_0124 (A3Q948), Shew_1985 (A3QEF3)
  4 Fe(II)-[cytochrome c] + O2 + 8 H(+)(in) = 4 Fe(III)-[cytochrome c] + 2 H2O + 4 H(+)(out) [RHEA:11436]
Other members. Genes: Shew_1988 (A3QEF6)

Pathway: oxidative phosphorylation (energy metabolism) in Shewanella loihica PV-4.
